Bacterial chemotaxis - Alteromonas macleodii English Channel 673
KEGG pathway amg02030
Organism: Alteromonas macleodii English Channel 673 (Prokaryotes > Bacteria > other Gammaproteobacteria > Alteromonas)
Projected from a reference pathway through KEGG orthologs, so not all of it need apply to this organism.
Class: Cellular Processes > Cell motility

## Interactions and regulation (reference wiring, genes placed by orthology)
AMEC673_01245 [cheA] group (AMEC673_01245 [cheA], AMEC673_01285 [cheA], AMEC673_05040 [cheA], AMEC673_14435 [cheA]) activates AMEC673_01240 [cheY] group (AMEC673_01240 [cheY], AMEC673_01280 [cheY], AMEC673_05030 [cheY], AMEC673_06045 [cheY], AMEC673_14420 [cheY], AMEC673_14440 [cheY], AMEC673_16035 [cheY]), AMEC673_01270 [cheB] group (AMEC673_01270 [cheB], AMEC673_01315 [cheB], AMEC673_05045 [cheB], AMEC673_14455 [cheB]) and AMEC673_04750 [cheV]/AMEC673_13350 [cheV] by phosphorylation.
AMEC673_01270 [cheB] group activates and inhibits AMEC673_00705 [mcp] group (AMEC673_00705 [mcp], AMEC673_01205 [mcp], AMEC673_01255 [mcp], AMEC673_01275 [mcp], AMEC673_01295 [mcp], AMEC673_01300 [mcp], AMEC673_01540 [mcp], AMEC673_02640 [mcp], AMEC673_03035 [mcp], AMEC673_03145 [mcp], AMEC673_03370 [mcp], AMEC673_03995 [mcp], AMEC673_10945 [mcp], AMEC673_11730 [mcp], AMEC673_12460 [mcp], AMEC673_13085 [mcp], AMEC673_14415 [mcp], AMEC673_14465 [mcp], AMEC673_15875 [mcp], AMEC673_16775 [mcp]) and AMEC673_18105 [aer] by demethylation.
AMEC673_18105 [aer] activates the complex of AMEC673_01250 [cheW] group (AMEC673_01250 [cheW], AMEC673_01290 [cheW], AMEC673_05055 [cheW], AMEC673_05060 [cheW], AMEC673_14460 [cheW]) + AMEC673_01245 [cheA] group.
AMEC673_00705 [mcp] group activates the complex of AMEC673_01250 [cheW] group + AMEC673_01245 [cheA] group.
AMEC673_01240 [cheY] group acts indirectly on the complex of fliN + fliM + fliG.
AMEC673_01240 [cheY] group dissociates from AMEC673_16040 [cheC].
AMEC673_16040 [cheC] binds AMEC673_01265 [cheD]/AMEC673_01310 [cheD].
AMEC673_01265 [cheD]/AMEC673_01310 [cheD] activates AMEC673_00705 [mcp] group and AMEC673_18105 [aer].
The complex of fliN + fliM + fliG acts indirectly on the complex of AMEC673_12695 [motA] + motB.
AMEC673_01260 [cheR] group (AMEC673_01260 [cheR], AMEC673_01305 [cheR], AMEC673_04755 [cheR], AMEC673_14445 [cheR]) activates and inhibits AMEC673_00705 [mcp] group and AMEC673_18105 [aer] by methylation.
AMEC673_05035 [cheZ] inhibits AMEC673_01240 [cheY] group by dephosphorylation.
AMEC673_17995 [cheX] inhibits AMEC673_01240 [cheY] group by dephosphorylation.
fliN inhibits AMEC673_01240 [cheY] group by dephosphorylation.

## Genes
AMEC673_00705: putative methyl-accepting chemotaxis protein [K03406]
AMEC673_01205: methyl-accepting chemotaxis protein [K03406]
AMEC673_01255: Pas/Pac sensor containing methyl-accepting chemotaxis sensory transducer [K03406]
AMEC673_01275: methyl-accepting chemotaxis protein [K03406]
AMEC673_01295: methyl-accepting chemotaxis sensory transducer with Pas/Pac sensor [K03406]
AMEC673_01300: methyl-accepting chemotaxis sensory transducer with Pas/Pac sensor [K03406]
AMEC673_01540: methyl-accepting chemotaxis protein [K03406]
AMEC673_02640: putative chemotaxis sensory protein [K03406]
AMEC673_03035: putative chemotaxis transducer [K03406]
AMEC673_03145: methyl-accepting chemotaxis protein [K03406]
AMEC673_03370: methyl-accepting chemotaxis protein [K03406]
AMEC673_03995: Pas/Pac sensor containing methyl-accepting chemotaxis sensory transducer [K03406]
AMEC673_10945: methyl-accepting chemotaxis protein [K03406]
AMEC673_11730: methyl-accepting chemotaxis protein [K03406]
AMEC673_12460: methyl-accepting chemotaxis protein [K03406]
AMEC673_13085: Methyl-accepting chemotaxis protein [K03406]
AMEC673_14415: chemotaxis sensory transducer protein [K03406]
AMEC673_14465: chemotaxis sensory transducer protein [K03406]
AMEC673_15875: methyl-accepting chemotaxis sensory transducer with Pas/Pac sensor [K03406]
AMEC673_16775: methyl-accepting chemotaxis protein [K03406]
AMEC673_18105: methyl-accepting chemotaxis protein [K03776]
AMEC673_01245: two-component sensor CheA [K03407; EC 2.7.13.3]
AMEC673_01285: putative two-component sensor (CheA) [K03407; EC 2.7.13.3]
AMEC673_05040: chemotaxis protein cheA [K03407; EC 2.7.13.3]
AMEC673_14435: chemotaxis protein CheA [K03407; EC 2.7.13.3]
AMEC673_01250: CheW protein [K03408]
AMEC673_01290: CheW protein [K03408]
AMEC673_05055: CheW protein [K03408]
AMEC673_05060: chemotaxis protein CheW [K03408]
AMEC673_14460: CheW protein [K03408]
AMEC673_01240: chemotaxis protein CheY [K03413]
AMEC673_01280: chemotaxis protein CheY [K03413]
AMEC673_05030: chemotaxis protein CheY [K03413]
AMEC673_06045: chemotaxis protein CheY/response regulator receiver domain-containing protein [K03413]
AMEC673_14420: Response regulator receiver domain-containing protein (CheY) [K03413]
AMEC673_14440: chemotaxis protein CheY [K03413]
AMEC673_16035: response regulator [K03413]
AMEC673_16040: chemotaxis protein CheC [K03410]
AMEC673_05035: chemotaxis protein cheZ [K03414]
AMEC673_17995: CheC-like protein [K03409]
AMEC673_01270: chemotaxis-specific methylesterase [K03412; EC 3.1.1.61, 3.5.1.44]
AMEC673_01315: chemotaxis-specific protein-glutamate methyltransferase [K03412; EC 3.1.1.61, 3.5.1.44]
AMEC673_05045: chemotaxis-specific protein-glutamate methyltransferase [K03412; EC 3.1.1.61, 3.5.1.44]
AMEC673_14455: Two component CheB methylesterase [K03412; EC 3.1.1.61, 3.5.1.44]
AMEC673_04750: chemotaxis protein [K03415]
AMEC673_13350: chemotaxis protein CheV [K03415]
AMEC673_01265: chemoreceptor glutamine deamidase CheD [K03411; EC 3.5.1.44]
AMEC673_01310: chemoreceptor glutamine deamidase CheD [K03411; EC 3.5.1.44]
AMEC673_01260: protein-glutamate O-methyltransferase [K00575; EC 2.1.1.80]
AMEC673_01305: protein-glutamate O-methyltransferase [K00575; EC 2.1.1.80]
AMEC673_04755: chemotaxis protein CheR [K00575; EC 2.1.1.80]
AMEC673_14445: chemotaxis protein methyltransferase CheR [K00575; EC 2.1.1.80]
fliG (AMEC673_04935): flagellar motor switch protein G [K02410]
fliM (AMEC673_04965): flagellar motor switch protein FliM [K02416]
fliN (AMEC673_04970): flagellar motor switch protein [K02417]
AMEC673_12695: flagellar motor protein PomA [K02556]
motB (AMEC673_12690): flagellar motor protein MotB [K02557]
